Glycolysis in Streptosporangium minutum

Class: Carbohydrate degradation. Proteins placed by automatic annotation (unreviewed entries).

Sub-pathway: D-glyceraldehyde 3-phosphate and glycerone phosphate from D-glucose
Step 2 of 4: glucose-6-phosphate isomerase (EC 5.3.1.9). Genes: pgi (CA984_38545, A0A243QX15)
  alpha-D-glucose 6-phosphate = beta-D-fructose 6-phosphate [RHEA:11816]
Step 3 of 4: diphosphate--fructose-6-phosphate 1-phosphotransferase (EC 2.7.1.90). Genes: pfp (CA984_28990, A0A243RDC3)
  beta-D-fructose 6-phosphate + diphosphate = beta-D-fructose 1,6-bisphosphate + phosphate + H(+) [RHEA:13613]
Step 4 of 4: fructose-bisphosphate aldolase (EC 4.1.2.13). Genes: CA984_18990 (A0A243RKA6)
  beta-D-fructose 1,6-bisphosphate = D-glyceraldehyde 3-phosphate + dihydroxyacetone phosphate [RHEA:14729]

Sub-pathway: D-glyceraldehyde 3-phosphate from glycerone phosphate
Step 1 of 1: triose-phosphate isomerase (EC 5.3.1.1). Genes: tpiA (CA984_30325, A0A243RCD7)
  D-glyceraldehyde 3-phosphate = dihydroxyacetone phosphate [RHEA:18585]

Sub-pathway: pyruvate from D-glyceraldehyde 3-phosphate
Step 2 of 5: phosphoglycerate kinase (EC 2.7.2.3). Genes: pgk (CA984_30320, A0A243RCB9)
  (2R)-3-phosphoglycerate + ATP = (2R)-3-phospho-glyceroyl phosphate + ADP [RHEA:14801]
Step 3 of 5: phosphoglycerate mutase (2,3-diphosphoglycerate-dependent) (EC 5.4.2.11); phosphoglycerate mutase (2,3-diphosphoglycerate-independent) (EC 5.4.2.12). Genes: gpmA (CA984_24395, A0A243RGU9)
  (2R)-2-phosphoglycerate = (2R)-3-phosphoglycerate [RHEA:15901]
Step 4 of 5: phosphopyruvate hydratase (EC 4.2.1.11). Genes: eno (CA984_04830, A0A243RUU5)
  (2R)-2-phosphoglycerate = phosphoenolpyruvate + H2O [RHEA:10164]
Step 5 of 5: pyruvate kinase (EC 2.7.1.40). Genes: CA984_27150 (A0A243RES1)
  pyruvate + ATP = phosphoenolpyruvate + ADP + H(+) [RHEA:18157]
